Organism: Corynebacterium canis. Proteins placed by automatic annotation (unreviewed entries).

Sub-pathway: (S)-tetrahydrodipicolinate from L-aspartate
Step 1 of 4: aspartate kinase (EC 2.7.2.4). Genes: FRX94_08975 (A0A5C5UDQ5)
  L-aspartate + ATP = 4-phospho-L-aspartate + ADP [RHEA:23776]
Step 2 of 4: aspartate-semialdehyde dehydrogenase (EC 1.2.1.11). Genes: asd (FRX94_06125, A0A5C5UI26)
  L-aspartate 4-semialdehyde + phosphate + NADP(+) = 4-phospho-L-aspartate + NADPH + H(+) [RHEA:24284]
Step 3 of 4: 4-hydroxy-tetrahydrodipicolinate synthase (EC 4.3.3.7). Genes: dapA (FRX94_03515, A0A5C5UJM2)
  L-aspartate 4-semialdehyde + pyruvate = (2S,4S)-4-hydroxy-2,3,4,5-tetrahydrodipicolinate + H2O + H(+) [RHEA:34171]
Step 4 of 4: 4-hydroxy-tetrahydrodipicolinate reductase (EC 1.17.1.8). Genes: dapB (FRX94_03525, A0A5C5UMA6)
  (S)-2,3,4,5-tetrahydrodipicolinate + NAD(+) + H2O = (2S,4S)-4-hydroxy-2,3,4,5-tetrahydrodipicolinate + NADH + H(+) [RHEA:35323]
  (S)-2,3,4,5-tetrahydrodipicolinate + NADP(+) + H2O = (2S,4S)-4-hydroxy-2,3,4,5-tetrahydrodipicolinate + NADPH + H(+) [RHEA:35331]

Sub-pathway: LL-2,6-diaminopimelate from (S)-tetrahydrodipicolinate (succinylase route)
Step 1 of 3: 2,3,4,5-tetrahydropyridine-2,6-dicarboxylate N-succinyltransferase (EC 2.3.1.117). Genes: dapD (FRX94_07535, A0A5C5UFJ5)
  (S)-2,3,4,5-tetrahydrodipicolinate + succinyl-CoA + H2O = (S)-2-succinylamino-6-oxoheptanedioate + CoA [RHEA:17325]

Sub-pathway: DL-2,6-diaminopimelate from LL-2,6-diaminopimelate
Step 1 of 1: diaminopimelate epimerase (EC 5.1.1.7). Genes: dapF (FRX94_03390, A0A5C5UN75)
  (2S,6S)-2,6-diaminopimelate = meso-2,6-diaminopimelate [RHEA:15393]

Sub-pathway: L-lysine from DL-2,6-diaminopimelate
Step 1 of 1: diaminopimelate decarboxylase (EC 4.1.1.20). Genes: lysA (FRX94_01135, A0A5C5UR84)
  meso-2,6-diaminopimelate + H(+) = L-lysine + CO2 [RHEA:15101]

Pathway: L-lysine biosynthesis via DAP pathway (amino-acid biosynthesis) in Corynebacterium canis.
